Protoporphyrin-IX biosynthesis in Brochothrix thermosphacta

Class: Porphyrin-containing compound metabolism. Proteins placed by automatic annotation (unreviewed entries).

Sub-pathway: 5-aminolevulinate from L-glutamyl-tRNA(Glu)
Step 1 of 2: glutamyl-tRNA reductase (EC 1.2.1.70). Genes: hemA (CNY62_12780, A0A1D2KTM0)
  (S)-4-amino-5-oxopentanoate + tRNA(Glu) + NADP(+) = L-glutamyl-tRNA(Glu) + NADPH + H(+) [RHEA:12344]
Step 2 of 2: glutamate-1-semialdehyde 2,1-aminomutase (EC 5.4.3.8). Genes: hemL (CNY62_01300, A0A1D2KDS5)
  (S)-4-amino-5-oxopentanoate = 5-aminolevulinate [RHEA:14265]

Sub-pathway: coproporphyrinogen-III from 5-aminolevulinate
Step 1 of 4: porphobilinogen synthase (EC 4.2.1.24). Genes: CNY62_12770 (A0A291KIZ4)
  2 5-aminolevulinate = porphobilinogen + 2 H2O + H(+) [RHEA:24064]
Step 4 of 4: uroporphyrinogen decarboxylase (EC 4.1.1.37). Genes: hemE (CNY62_12785, A0A1D2LR59)
  uroporphyrinogen III + 4 H(+) = coproporphyrinogen III + 4 CO2 [RHEA:19865]
